Pathway: Fatty acid degradation - Acidisarcina polymorpha
KEGG pathway abas00071
Organism: Acidisarcina polymorpha (Prokaryotes > Bacteria > Acidobacteriota > Acidisarcina)
Projected from a reference pathway through KEGG orthologs, so not all of it need apply to this organism.
Class: Metabolism > Lipid metabolism

## Reactions
- (S)-3-Hydroxyhexadecanoyl-CoA <=> 3-Oxopalmitoyl-CoA. (S)-3-Hydroxyhexadecanoyl-CoA + NAD+ <=> 3-Oxopalmitoyl-CoA + NADH + H+ (R04737, EC 1.1.1.35). Catalysed by 3-hydroxyacyl-CoA dehydrogenase: ACPOL_5908.
- 3-Oxopalmitoyl-CoA <=> Tetradecanoyl-CoA + Acetyl-CoA. Tetradecanoyl-CoA + Acetyl-CoA <=> CoA + 3-Oxopalmitoyl-CoA (R03991, EC 2.3.1.16). Catalysed by acetyl-CoA acyltransferase: ACPOL_5907.
- (S)-3-Hydroxytetradecanoyl-CoA <=> 3-Oxotetradecanoyl-CoA. (S)-3-Hydroxytetradecanoyl-CoA + NAD+ <=> 3-Oxotetradecanoyl-CoA + NADH (R04739, EC 1.1.1.35). Catalysed by 3-hydroxyacyl-CoA dehydrogenase: ACPOL_5908.
- 3-Oxotetradecanoyl-CoA <=> Lauroyl-CoA + Acetyl-CoA. Lauroyl-CoA + Acetyl-CoA <=> CoA + 3-Oxotetradecanoyl-CoA (R03858, EC 2.3.1.16). Catalysed by acetyl-CoA acyltransferase: ACPOL_5907.
- (S)-3-Hydroxydodecanoyl-CoA <=> 3-Oxododecanoyl-CoA. (S)-3-Hydroxydodecanoyl-CoA + NAD+ <=> 3-Oxododecanoyl-CoA + NADH + H+ (R04741, EC 1.1.1.35). Catalysed by 3-hydroxyacyl-CoA dehydrogenase: ACPOL_5908.
- 3-Oxododecanoyl-CoA <=> Decanoyl-CoA + Acetyl-CoA. Decanoyl-CoA + Acetyl-CoA <=> CoA + 3-Oxododecanoyl-CoA (R04742, EC 2.3.1.16). Catalysed by acetyl-CoA acyltransferase: ACPOL_5907.
- (S)-Hydroxydecanoyl-CoA <=> 3-Oxodecanoyl-CoA. (S)-Hydroxydecanoyl-CoA + NAD+ <=> 3-Oxodecanoyl-CoA + NADH + H+ (R04743, EC 1.1.1.35). Catalysed by 3-hydroxyacyl-CoA dehydrogenase: ACPOL_5908.
- 3-Oxodecanoyl-CoA <=> Octanoyl-CoA + Acetyl-CoA. Octanoyl-CoA + Acetyl-CoA <=> CoA + 3-Oxodecanoyl-CoA (R03778, EC 2.3.1.16). Catalysed by acetyl-CoA acyltransferase: ACPOL_5907.
- (S)-3-Hydroxyoctanoyl-CoA <=> 3-Oxooctanoyl-CoA. (S)-3-Hydroxyoctanoyl-CoA + NAD+ <=> 3-Oxooctanoyl-CoA + NADH + H+ (R04745, EC 1.1.1.35). Catalysed by 3-hydroxyacyl-CoA dehydrogenase: ACPOL_5908.
- 3-Oxooctanoyl-CoA <=> Hexanoyl-CoA + Acetyl-CoA. Hexanoyl-CoA + Acetyl-CoA <=> CoA + 3-Oxooctanoyl-CoA (R04747, EC 2.3.1.16). Catalysed by acetyl-CoA acyltransferase: ACPOL_5907.
- (S)-Hydroxyhexanoyl-CoA <=> 3-Oxohexanoyl-CoA. (S)-Hydroxyhexanoyl-CoA + NAD+ <=> 3-Oxohexanoyl-CoA + NADH + H+ (R04748, EC 1.1.1.35). Catalysed by 3-hydroxyacyl-CoA dehydrogenase: ACPOL_5908.
- 3-Oxohexanoyl-CoA <=> Butanoyl-CoA + Acetyl-CoA. Acetyl-CoA + Butanoyl-CoA <=> CoA + 3-Oxohexanoyl-CoA (R01177, EC 2.3.1.16, 2.3.1.9). Catalysed by acetyl-CoA C-acetyltransferase: ACPOL_3763; acetyl-CoA acyltransferase: ACPOL_5907.
- (S)-3-Hydroxybutanoyl-CoA <=> Acetoacetyl-CoA. (S)-3-Hydroxybutanoyl-CoA + NAD+ <=> Acetoacetyl-CoA + NADH + H+ (R01975, EC 1.1.1.35). Catalysed by 3-hydroxyacyl-CoA dehydrogenase: ACPOL_5908.
- Acetoacetyl-CoA <=> Acetyl-CoA. 2 Acetyl-CoA <=> CoA + Acetoacetyl-CoA (R00238, EC 2.3.1.16, 2.3.1.9). Catalysed by acetyl-CoA C-acetyltransferase: ACPOL_3763; acetyl-CoA acyltransferase: ACPOL_5907.
- Hexadecanoic acid <=> Palmitoyl-CoA. ATP + Hexadecanoic acid + CoA <=> AMP + Palmitoyl-CoA + Diphosphate (R01280, EC 6.2.1.3). Catalysed by long-chain-fatty-acid---CoA ligase: ACPOL_5612, ACPOL_5833.
- Glutaryl-CoA => Crotonoyl-CoA. Glutaryl-CoA + FAD <=> FADH2 + Crotonoyl-CoA + CO2 (R02487, EC 1.3.8.6). Catalysed by glutaryl-CoA dehydrogenase: ACPOL_3485.
- Primary alcohol <=> Aldehyde. Primary alcohol + NAD+ <=> Aldehyde + NADH + H+ (R00623, EC 1.1.1.1). Catalysed by alcohol dehydrogenase, propanol-preferring: ACPOL_5223, ACPOL_1939.

## Modules complete in this genome
- beta-Oxidation, acyl-CoA synthesis (M00086)
